A KEGG organism pathway
Organism: Thauera sp. GDN1 (Prokaryotes > Bacteria > Betaproteobacteria > Thauera)
Derived from the reference map by orthology, which does not show that the pathway is active here.
Only part of this genome's gene assignments is listed here.

Reactions:
  UDP-glucose <=> UDP-glucuronate. UDP-glucose + H2O + 2 NAD+ <=> UDP-glucuronate + 2 NADH + 2 H+ (R00286, EC 1.1.1.22). Catalysed by UDPglucose 6-dehydrogenase: tuaD (CKCBHOJB_01004).
  D-Glucose 1-phosphate => UDP-glucose. UTP + D-Glucose 1-phosphate <=> Diphosphate + UDP-glucose (R00289, EC 2.7.7.9). Catalysed by UTP--glucose-1-phosphate uridylyltransferase: gtaB (CKCBHOJB_02020).
  D-Ribulose 5-phosphate <=> D-Xylulose 5-phosphate (R01529, EC 5.1.3.1). Catalysed by ribulose-phosphate 3-epimerase: rpe (CKCBHOJB_00650).
  D-Ribulose 1-phosphate <=> Glycerone phosphate + Glycolaldehyde (R12696, EC 4.1.2.17). Catalysed by L-fuculose-phosphate aldolase: fucA (CKCBHOJB_00963).

The pathway described above: Pentose and glucuronate interconversions - Thauera sp. GDN1
KEGG pathway thag00040
Class: Metabolism > Carbohydrate metabolism
